One subsystem of Path2Models BMID000000141841, a genome-scale metabolic model of Burkholderia thailandensis (strain E264 / ATCC 700388 / DSM 13276 / CIP 106301): 21 reactions and 40 genes.
The model assigns no subsystems; reactions are grouped by the KEGG pathway of their KEGG reaction, so a group may be only a fragment of its pathway. Arrows are two-way because the pipeline did not curate directions.

- H2O + dioxygen + 4-Imidazolone-5-propanoate <=> hydrogen peroxide + hydantoin-5-propionate in the intracellular. 4-imidazolone-5-propanoate:oxygen oxidoreductase (EC 1.14.13.-, 1.17.3.2), encoded by BTH_RS11770 [BTH_II2295]. KEGG R00069.
- H(+) + H2O + 4-Imidazolone-5-propanoate <=> H(+) + N-formimidoyl-L-glutamate(1-) in the intracellular. 4-imidazolone-5-propanoate amidohydrolase (EC 3.5.2.7), encoded by hutI [BTH_I1824] or MetaCyc_GJMY_1824_MONOMER. KEGG R02288.
- H2O + N-formimidoyl-L-glutamate(1-) <=> N-formyl-L-glutamate(2-) + NH4(+) in the intracellular. N-Formimino-L-glutamate iminohydrolase (EC 3.5.3.13), encoded by BTH_RS21520 [BTH_I1825] or MetaCyc_GJMY_1825_MONOMER. KEGG R02286.
- formate + L-glutamate <=> N-formyl-L-glutamate(2-) + H2O in the intracellular. N-Formyl-L-glutamate amidohydrolase (EC 3.5.1.68), encoded by hutG [BTH_I1826] or MetaCyc_GJMY_1826_MONOMER. KEGG R00525.
- NH4(+) + trans-urocanate <=> L-histidine zwitterion in the intracellular. L-histidine ammonia-lyase (urocanate-forming) (EC 4.3.1.3), encoded by hutH [BTH_I1820] or MetaCyc_GJMY_1820_MONOMER. KEGG R01168.
- H2O + L-histidinal + NAD(+) <=> 2 H(+) + NADH(2-) + L-histidine zwitterion in the intracellular. L-histidinal:NAD+ oxidoreductase (EC 1.1.1.23), encoded by hisD [BTH_I2993] or MetaCyc_GJMY_2993_MONOMER. KEGG R01163.
- H(+) + S-adenosyl-L-homocysteine + N(pros)-methyl-L-histidine <=> L-histidine zwitterion + S-adenosyl-L-methionine in the intracellular. S-adenosyl-L-methionine:L-histidine N-methyltransferase (EC 2.1.1.-), encoded by BTH_RS05765 [BTH_II1123] or BTH_RS06550 [BTH_II1280]. KEGG R01159.
- 2 H(+) + NADH(2-) + imidazole-4-acetate <=> imidazole-4-acetaldehyde + H2O + NAD(+) in the intracellular. Imidazole acetaldehyde:NAD+ oxidoreductase (EC 1.2.1.3), encoded by BTH_RS16670 [BTH_I0877] or BTH_RS23775 [BTH_I2271] or adh [BTH_I3247] or amaB [BTH_II0898] or BTH_RS10700 [BTH_II2092]. KEGG R04065.
- H(+) + NADH(2-) + L-histidinal <=> L-histidinol(1+) + NAD(+) in the intracellular. L-Histidinol:NAD+ oxidoreductase (EC 1.1.1.23), encoded by hisD [BTH_I2993] or MetaCyc_GJMY_2993_MONOMER. KEGG R03012.
- L-histidinol(1+) + phosphate <=> L-histidinol phosphate(1-) + H2O in the intracellular. L-Histidinol-phosphate phosphohydrolase (EC 3.1.3.15), encoded by MetaCyc_GJMY_2991_MONOMER. KEGG R03013.
- 3-(imidazol-4-yl)-2-oxopropyl phosphate(2-) + L-glutamate <=> L-histidinol phosphate(1-) + 2-oxoglutarate in the intracellular. 5-Amino-2-oxopentanoate:2-oxoglutarate aminotransferase (EC 2.6.1.9), encoded by hisC [BTH_I0471] or hisC [BTH_I2992] or MetaCyc_GJMY_471_MONOMER or MetaCyc_GJMY_2992_MONOMER. KEGG R03243.
- H(+) + H2O + 4-oxoglutaramate <=> H(+) + NH4(+) + 2-oxoglutarate in the intracellular. R00270, no gene assigned. KEGG R00270.
- H2O + N-formimidoyl-L-glutamate(1-) <=> formamide + L-glutamate in the intracellular. N-Formimino-L-glutamate formiminohydrolase (EC 3.5.3.8), encoded by MetaCyc_GJMY_4127_MONOMER. KEGG R02285.
- H(+) + D-erythro-1-(imidazol-4-yl)glycerol 3-phosphate(2-) + 5-amino-1-(5-phospho-D-ribosyl)imidazole-4-carboxamide(2-) + L-glutamate <=> 5-[(5-phospho-1-deoxy-D-ribulos-1-ylimino)methylamino]-1-(5-phospho-D-ribosyl)imidazole-4-carboxamide + L-glutamine zwitterion in the intracellular. R04558 (EC 2.4.2.-, 4.1.3.-), encoded by hisF [BTH_I2987] or hisH [BTH_I2989] or MetaCyc_GJMY_2987_MONOMER or MetaCyc_GJMY_2989_MONOMER. KEGG R04558.
- 1-(5-phospho-D-ribosyl)-5-[(5-phospho-D-ribosylamino)methylideneamino]imidazole-4-carboxamide(4-) <=> 5-[(5-phospho-1-deoxy-D-ribulos-1-ylimino)methylamino]-1-(5-phospho-D-ribosyl)imidazole-4-carboxamide in the intracellular. N-(5'-Phospho-D-ribosylformimino)-5-amino-1- (5''-phospho-D-ribosyl)-4-imidazolecarboxamide ketol-isomerase (EC 5.3.1.16), encoded by hisA [BTH_I2988] or MetaCyc_GJMY_2988_MONOMER. KEGG R04640.
- H(+) + 4-Imidazolone-5-propanoate <=> H(+) + H2O + trans-urocanate in the intracellular. 4,5-Dihydro-4-oxo-5-imidazolepropanoate hydro-lyase (EC 4.2.1.49), encoded by hutU [BTH_I1822] or MetaCyc_GJMY_1822_MONOMER. KEGG R02914.
- ATP + 5-phosphoribosyl diphosphate <=> diphosphate(3-) + 1-(5-phospho-D-ribosyl)-ATP in the intracellular. 1-(5-phospho-D-ribosyl)-ATP:diphosphate phospho-alpha-D-ribosyl-transferase (EC 2.4.2.17), encoded by BTH_RS23635 [BTH_I2244] or hisG [BTH_I2994] or MetaCyc_GJMY_2245_MONOMER or MetaCyc_GJMY_2994_MONOMER. KEGG R01071.
- H(+) + diphosphate(3-) + 1-(5-phosphoribosyl)-5'-AMP <=> 1-(5-phospho-D-ribosyl)-ATP + H2O in the intracellular. Phosphoribosyl-ATP pyrophosphohydrolase (EC 3.6.1.31), encoded by BTH_RS27405 [BTH_I2985] or MetaCyc_GJMY_2985_MONOMER. KEGG R04035.
- 3-(imidazol-4-yl)-2-oxopropyl phosphate(2-) + H2O <=> D-erythro-1-(imidazol-4-yl)glycerol 3-phosphate(2-) in the intracellular. D-erythro-1-(Imidazol-4-yl)glycerol 3-phosphate hydro-lyase (EC 4.2.1.19), encoded by hisB [BTH_I2991] or MetaCyc_GJMY_2991_MONOMER. KEGG R03457.
- 1-(5-phospho-D-ribosyl)-5-[(5-phospho-D-ribosylamino)methylideneamino]imidazole-4-carboxamide(4-) <=> 1-(5-phosphoribosyl)-5'-AMP + H2O in the intracellular. 1-(5-phospho-D-ribosyl)-AMP 1,6-hydrolase (EC 3.5.4.19), encoded by BTH_I2986 or MetaCyc_GJMY_2986_MONOMER. KEGG R04037.
- H(+) + H2O + 4-Imidazolone-5-propanoate <=> H(+) + formyl-isoglutamine in the intracellular. R04282, no gene assigned. KEGG R04282.

Genes: BTH_RS11770, BTH_RS21520, MetaCyc_GJMY_1825_MONOMER, hutG, MetaCyc_GJMY_1826_MONOMER, hutI, MetaCyc_GJMY_1824_MONOMER, hutU, MetaCyc_GJMY_1822_MONOMER, hutH, MetaCyc_GJMY_1820_MONOMER, BTH_RS16670, BTH_RS23775, adh, amaB, BTH_RS10700, BTH_RS23635, hisG, MetaCyc_GJMY_2245_MONOMER, MetaCyc_GJMY_2994_MONOMER, hisD, MetaCyc_GJMY_2993_MONOMER, hisC, MetaCyc_GJMY_471_MONOMER, MetaCyc_GJMY_2992_MONOMER, hisB, MetaCyc_GJMY_2991_MONOMER, hisA, MetaCyc_GJMY_2988_MONOMER, BTH_I2986, MetaCyc_GJMY_2986_MONOMER, BTH_RS27405, MetaCyc_GJMY_2985_MONOMER, hisF, hisH, MetaCyc_GJMY_2987_MONOMER, MetaCyc_GJMY_2989_MONOMER, BTH_RS05765, BTH_RS06550, MetaCyc_GJMY_4127_MONOMER

Subsystem: Histidine metabolism